Organism: Ceratophyllum demersum
Source: MapMan bin assignment (PLAZA 5.0)

Genes assigned to this bin (6):
CDE11G0297 CDE04G1411 CDE02G1935 CDE08G0417 CDE02G3687 CDE02G4626

MapMan bin: Nutrient uptake > metal homeostasis > reduction-based strategy uptake > metal ion-chelate reductase (FRO)
Identifier: 25.4.1.1
Parent bin: Nutrient uptake > metal homeostasis > reduction-based strategy uptake
